Methionine Metabolism in Asaia bogorensis NBRC 16594
Subsystem of EMBL GEMs Asaia bogorensis NBRC 16594, a genome-scale metabolic model of Asaia bogorensis NBRC 16594. It holds 10 reactions and 10 genes.
The model file names no subsystems; reactions are grouped by the subsystem or pathway that their identifiers have in BiGG, VMH, KEGG or MetaCyc, so a group may be only a fragment of its pathway.

1. Adenosylhomocysteinase, EC 3.3.1.1
   S-Adenosyl-L-homocysteine + H2O <=> Adenosine + L-Homocysteine  (cytosol)
   Genes: ahcY

2. Methionine synthase, EC 2.1.1.13
   5-Methyltetrahydrofolate + L-Homocysteine => H+ + L-Methionine + 5,6,7,8-Tetrahydrofolate  (cytosol)
   Genes: WP_062164049.1

3. Methionine adenosyltransferase, EC 2.5.1.6
   ATP + H2O + L-Methionine => S-Adenosyl-L-methionine + Phosphate + Diphosphate  (cytosol)
   Genes: metK

4. Methionine oxidation (spontaneous)
   Hydrogen peroxide + L-Methionine => H2O + L-Methionine Sulfoxide  (cytosol)
   Genes: none (spontaneous)

5. L-methionine-S-oxide reductase, EC 1.8.4.14
   L-Methionine Sulfoxide + Reduced thioredoxin => H2O + L-Methionine + Oxidized thioredoxin  (cytosol)
   Genes: msrA or msrB

6. Methionine oxidation 2 (spontaneous)
   Hydrogen peroxide + L-Methionine => H2O + L-methionine-R-sulfoxide  (cytosol)
   Genes: none (spontaneous)

7. L-methionine-R-sulfoxide reductase, EC 1.8.4.14
   L-methionine-R-sulfoxide + Reduced thioredoxin => H2O + L-Methionine + Oxidized thioredoxin  (cytosol)
   Genes: msrB or (msrB and trxA) or (msrB and Asbog_RS00835)

8. Homoserine O trans acetylase, EC 2.3.1.31
   Acetyl-CoA + L-Homoserine <=> CoA + O Acetyl L homoserine  (cytosol)
   Genes: metW and metX

9. Metb1, EC 2.5.1.48
   L-Cysteine + O Acetyl L homoserine => Acetate + L-Cystathionine + H+  (cytosol)

10. Cystathionine b-lyase, EC 4.4.1.8
   L-Cystathionine + H2O => L-Homocysteine + Ammonium + Pyruvate  (cytosol)
   Genes: WP_083510728.1

Genes: ahcY, WP_083510728.1, metW, metX, metK, WP_062164049.1, msrA, msrB, trxA, Asbog_RS00835